1-deoxy-D-xylulose 5-phosphate biosynthesis in Roseburia hominis A2-183

Class: Metabolic intermediate biosynthesis. Proteins placed by automatic annotation (unreviewed entries).

Sub-pathway: 1-deoxy-D-xylulose 5-phosphate from D-glyceraldehyde 3-phosphate and pyruvate
Step 1 of 1: 1-deoxy-D-xylulose-5-phosphate synthase (EC 2.2.1.7). Genes: dxs (RHOM_08830, G2T3R3)
  D-glyceraldehyde 3-phosphate + pyruvate + H(+) = 1-deoxy-D-xylulose 5-phosphate + CO2 [RHEA:12605]
